Organism: Nicotiana tabacum
Source: PlantRegMap

Genes with the motif in their promoter (900):
LOC107789949, LOC107779469, LOC107785619, LOC107826771, LOC107797098, LOC107830315, LOC107762792, LOC107812900, LOC107769188, LOC107807017, LOC107765467, LOC107795642, LOC107769932, LOC107792406, LOC107815848, LOC107806387, LOC107828233, LOC107831442, LOC107785989, LOC107818498, LOC107762425, LOC107786542, LOC107807784, LOC107805744, LOC107822127,
LOC107811965, LOC107811541, LOC107802253, LOC107785657, LOC107830885, LOC107761692, LOC107820238, LOC107771911, LOC107832701, LOC107772106, LOC107760221, LOC107778005, LOC107816748, LOC107818897, LOC107800813, LOC107798386, LOC107814761, LOC107804995, LOC107800991, LOC107828957, LOC107811614, LOC107765217, LOC107823846, LOC107781217, LOC107797752,
LOC107822808, LOC107797459, LOC107762014, LOC107788959, LOC107828004, LOC107797237, LOC107797969, TRNAQ-UUG, LOC107775570, LOC107824191, LOC107824462, LOC107797486, LOC107781139, LOC107762854, LOC107776300, LOC107773303, LOC107829990, LOC107826743, LOC107825631, LOC107787860, LOC107825535, LOC107766392, LOC107813291, LOC107780424, LOC107801836,
LOC107821534, LOC107760667, LOC107780046, LOC107791321, LOC107797553, LOC107796408, LOC107801028, LOC107797757, LOC107760584, LOC107816790, LOC107764796, LOC107808376, LOC107778689, LOC107802522, LOC107828033, LOC107763250, LOC107795246, LOC107818833, LOC107805984, LOC107780722, LOC107790108, LOC107830528, LOC107762932, LOC107793002, LOC107787216,
LOC107808111, LOC107798190, LOC107817662, LOC107816442, LOC107817035, LOC107811134, LOC107797730, LOC107820410, LOC107770056, LOC107819068, LOC107812264, LOC107802637, LOC107765283, LOC107814767, LOC107814329, LOC107803984, LOC107800745, LOC107806136, LOC107816903, LOC107785170, LOC107810858, LOC107789785, LOC107826046, LOC107822981, LOC107780248,
LOC107819764, LOC107826126, LOC107808410, LOC107805407, LOC107771999, LOC107788855, LOC107805868, LOC107767111, LOC107813630, LOC107812555, LOC107811573, LOC107797641, LOC107764405, LOC107790320, LOC107825907, LOC107784404, LOC107796402, LOC107788632, LOC107760336, LOC107829890, LOC107783843, LOC107767800, LOC107778112, LOC107789100, LOC107776391,
LOC107810986, LOC107801909, LOC107823909, LOC107771624, LOC107762313, LOC107799146, LOC107830761, LOC107823959, LOC107771059, LOC107819106, LOC107824883, LOC107782176, LOC107770765, LOC107785013, LOC107816244, LOC107831252, LOC107806237, LOC107762125, LOC107775499, LOC107827188, LOC107803262, LOC107784501, LOC107775857, LOC107770208, LOC107775368,
LOC107830926, LOC107815751, LOC107797840, LOC107769671, LOC107830267, LOC107794474, LOC107812686, LOC107821624, LOC107831105, LOC107784049, LOC107811048, LOC107813300, LOC107807067, LOC107819906, LOC107772259, LOC107785913, LOC107819852, LOC107817766, LOC107791010, LOC107791159, LOC107812886, LOC107786213, LOC107783140, LOC107824717, LOC107811361,
LOC107795920, LOC107764097, LOC107828234, LOC107780956, LOC107776795, LOC107794101, LOC107820906, LOC107771360, LOC107796257, LOC107790330, LOC107774888, LOC107803320, LOC107778318, LOC107821072, LOC107773124, LOC107771082, LOC107775881, LOC107809349, LOC107809163, LOC107817553, LOC107766474, LOC107831443, LOC107796301, LOC107771167, LOC107815943,
LOC107771184, LOC107817507, TRNAD-GUC, LOC107798181, LOC107771733, LOC107810495, LOC107786084, LOC107768930, LOC107790814, LOC107780156, LOC107800482, LOC107825396, LOC107784975, LOC107778181, LOC107795713, LOC107768493, LOC107824584, LOC107818719, LOC107778328, LOC107765920, LOC107785729, LOC107809518, LOC107767159, LOC107770601, LOC107806833,
LOC107761429, LOC107806335, LOC107791748, LOC107794399, LOC107820407, LOC107766053, LOC107790869, LOC107794342, LOC107810092, LOC107802075, LOC107829873, LOC107779015, LOC107827184, LOC107831175, LOC107803685, LOC107758988, LOC107800193, LOC107791220, LOC107803249, LOC107781703, LOC107815158, LOC107769048, LOC107783124, LOC107815295, LOC107830363,
LOC107786799, LOC107806413, LOC107767104, LOC107806584, LOC107806517, LOC107824732, LOC107793413, LOC107767258, LOC107795809, LOC107763997, LOC107828795, LOC107819422, LOC107807664, LOC107795701, LOC107796069, LOC107824405, LOC107808526, LOC107818389, LOC107804874, LOC107783861, LOC107827833, LOC107775753, LOC107830275, LOC107767214, LOC107770028,
LOC107821991, TRNAG-UCC, LOC107831833, LOC107808821, LOC107771616, LOC107791393, LOC107768993, LOC107788924, LOC107821657, LOC107777827, LOC107802858, LOC107830438, LOC107811471, LOC107812067, LOC107773374, LOC107797170, LOC107814493, LOC107798730, LOC107784717, LOC107768183, LOC107823507, LOC107764704, LOC107769931, LOC107813782, LOC107770521,
LOC107790633, LOC107814616, LOC107827438, LOC107802445, LOC107806971, LOC107790261, LOC107762692, LOC107822194, LOC107813958, LOC107766173, LOC107831991, LOC107786647, LOC107766910, LOC107778363, LOC107799014, LOC107832132, LOC107760130, LOC107795176, LOC107793744, LOC107780624, LOC107830495, LOC107805273, LOC107763014, LOC107780682, LOC107786491,
LOC107768902, LOC107762622, LOC107778622, LOC107830154, LOC107804446, LOC107797087, LOC107779306, LOC107789552, LOC107830855, LOC107805634, LOC107791811, LOC107799006, LOC107786231, LOC107778498, LOC107820612, LOC107803136, LOC107765437, LOC107809613, LOC107815468, LOC107782937, LOC107785948, LOC107829538, LOC107814620, LOC107790197, LOC107800738,
LOC107789335, LOC107794033, LOC107772221, LOC107785874, LOC107818234, LOC107797894, LOC107825735, LOC107799375, LOC107763204, LOC107784498, LOC107807911, LOC107784836, LOC107780093, LOC107801167, LOC107767546, LOC107801237, LOC107817596, LOC107764084, LOC107820305, LOC107768676, LOC107759078, LOC107803999, LOC107829130, LOC107822220, LOC107797911,
LOC107802252, LOC107790701, LOC107789568, LOC107779084, LOC107768141, LOC107806289, LOC107816530, LOC107822205, LOC107815766, LOC107811022, LOC107785587, LOC107802632, LOC107830262, LOC107766044, LOC107810222, LOC107771033, LOC107790421, LOC107760030, LOC107767354, LOC107792000, LOC107783949, LOC107763587, LOC107819174, LOC107793640, LOC107795017,
LOC107809528, LOC107821623, LOC107821165, LOC107832139, LOC107791780, LOC107788981, LOC107777433, LOC107793162, LOC107789564, LOC107761372, LOC107771288, LOC107810758, LOC107801728, LOC107774361, LOC107769228, LOC107787703, LOC107778868, LOC107763249, LOC107793590, LOC107807550, LOC107812980, LOC107770372, LOC107808418, LOC107823328, LOC107767623,
LOC107793730, LOC107804442, LOC107774399, LOC107807819, LOC107762640, LOC107824464, LOC107778808, LOC107809821, LOC107793513, LOC107811919, LOC107817016, LOC107794447, LOC107831033, LOC107826347, LOC107805848, LOC107828893, LOC107770760, LOC107798078, LOC107802779, LOC107788774, LOC107781231, TRNAF-GAA, LOC107810796, LOC107777705, LOC107760639,
LOC107795026, LOC107784082, LOC107831826, LOC107794628, LOC107813036, LOC107824480, LOC107761966, LOC107811451, LOC107799770, LOC107814645, LOC107782372, LOC107786488, LOC107776441, LOC107827482, LOC107828054, LOC107792971, LOC107784850, LOC107774020, LOC107810731, LOC107775282, LOC107760775, LOC107813797, LOC107783529, LOC107790644, LOC107785797,
LOC107773619, LOC107775620, LOC107805035, LOC107781725, TRNAV-AAC, LOC107800783, LOC107807238, LOC107783985, LOC107761631, LOC107787482, LOC107821827, LOC107765814, LOC107791913, LOC107781940, LOC107830911, LOC107805938, LOC107820777, LOC107826318, LOC107771338, LOC107821107, LOC107831937, LOC107830067, LOC107799939, LOC107778862, LOC107804480,
LOC107799180, LOC107811418, LOC107777569, LOC107770107, LOC107792813, LOC107775864, LOC107824074, LOC107808905, LOC107787288, LOC107802538, LOC107788388, LOC107782963, LOC107804709, LOC107799516, LOC107813412, LOC107805451, LOC107796704, LOC107813201, LOC107764514, LOC107785914, LOC107782844, LOC107810049, LOC107825366, LOC107766448, LOC107800153,
LOC107759010, LOC107771364, LOC107797427, LOC107808782, LOC107769730, LOC107817150, TRNAR-CCU, LOC107767110, LOC107812146, LOC107789305, LOC107773850, LOC107772885, LOC107787337, LOC107804741, LOC107808800, LOC107759008, LOC107828399, LOC107810302, LOC107811230, LOC107769922, LOC107829022, LOC107789257, LOC107760233, LOC107795011, LOC107818030,
LOC107770614, LOC107826085, LOC107763109, LOC107763002, LOC107790250, LOC107775929, LOC107780387, LOC107795976, LOC107781456, LOC107790239, LOC107774848, LOC107817435, LOC107804609, LOC107791057, LOC107799831, LOC107819464, LOC107823245, LOC107807516, LOC107824143, LOC107815443, LOC107800077, LOC107817108, LOC107829835, LOC107811631, LOC107762587,
LOC107802869, LOC107802426, LOC107774181, LOC107800623, LOC107760947, LOC107771084, LOC107786372, LOC107785134, LOC107803096, LOC107822014, LOC107830026, LOC107804031, LOC107790027, LOC107831364, LOC107794134, LOC107770895, LOC107766562, LOC107772091, LOC107760776, LOC107806587, LOC107822190, LOC107789675, LOC107775968, LOC107832275, LOC107782854,
LOC107787355, LOC107760116, LOC107825232, LOC107819076, LOC107792801, LOC107792267, LOC107810736, LOC107791058, LOC107827545, LOC107799881, LOC107799562, LOC107767226, LOC107832056, LOC107820874, LOC107780042, LOC107831583, LOC107777424, LOC107762139, LOC107780233, LOC107798492, LOC107816390, LOC107786149, LOC107766041, LOC107788820, LOC107831296,
LOC107824613, LOC107823409, LOC107817574, LOC107779715, LOC107793214, LOC107805897, LOC107828017, LOC107761100, LOC107789472, LOC107789643, LOC107815355, LOC107779805, LOC107830889, LOC107782741, LOC107769504, LOC107802254, LOC107829643, LOC107783514, LOC107817116, LOC107801436, LOC107829420, LOC107831985, LOC107817502, LOC107817947, LOC107822634,
LOC107787980, LOC107827567, LOC107789956, LOC107793962, LOC107806391, LOC107824053, LOC107780246, LOC107785871, LOC107813927, LOC107811616, LOC107794991, LOC107813538, LOC107825217, LOC107822162, LOC107815235, LOC107760473, LOC107803648, LOC107768998, LOC107771276, LOC107826125, LOC107828915, LOC107823626, LOC107771607, LOC107819959, LOC107759629,
LOC107793428, LOC107807987, LOC107831788, LOC107767066, LOC107759302, LOC107782768, LOC107785721, LOC107828516, LOC107774210, LOC107770004, LOC107773039, LOC107794108, LOC107772113, LOC107828460, LOC107813925, LOC107793638, LOC107765167, LOC107771880, LOC107776205, LOC107805712, LOC107831571, LOC107796846, LOC107803892, LOC107765772, LOC107765096,
LOC107760938, LOC107806441, LOC107800682, LOC107780092, LOC107781262, LOC107806109, LOC107815811, LOC107781137, LOC107830155, LOC107788089, LOC107782301, LOC107795937, LOC107765581, LOC107810123, LOC107768385, LOC107797805, LOC107759580, LOC107803451, LOC107819019, LOC107764647, LOC107823035, LOC107803065, LOC107825752, LOC107759861, LOC107820915,
LOC107783992, LOC107801772, LOC107820120, LOC107831198, LOC107812613, LOC107791353, LOC107790662, LOC107789900, LOC107791747, LOC107781210, LOC107776122, LOC107825107, LOC107779855, LOC107808752, LOC107817251, LOC107769040, LOC107764646, LOC107816643, LOC107801262, LOC107821956, LOC107825324, LOC107816659, orf129a, LOC107821450, LOC107777406,
LOC107830304, LOC107808113, LOC107811808, LOC107812548, LOC107772464, LOC107779262, LOC107828037, LOC107775768, LOC107801862, LOC107790056, LOC107761355, LOC107775324, LOC107783166, LOC107821866, LOC107769544, LOC107775377, LOC107778071, LOC107782802, LOC107826202, LOC107787294, LOC107763475, LOC107781272, LOC107828323, LOC107766189, LOC107797659,
LOC107759524, LOC107793665, LOC107830766, LOC107762723, LOC107777429, LOC107762608, LOC107829205, LOC107813713, LOC107792277, LOC107782652, LOC107758948, LOC107831040, LOC107801537, LOC107824173, LOC107821727, LOC107805587, LOC107769274, LOC107795779, LOC107787099, LOC107775791, LOC107793643, LOC107818097, LOC107792009, LOC107809495, LOC107762129,
LOC107773573, LOC107775990, LOC107788452, LOC107831836, LOC107820613, orf143, LOC107822828, LOC107760340, LOC107829534, LOC107795065, LOC107807693, LOC107817151, LOC107820961, LOC107785139, LOC107803972, LOC107801910, LOC107778573, LOC107818571, LOC107810680, LOC107829795, LOC107809954, LOC107765881, LOC107821174, LOC107796044, LOC107766087,
LOC107825693, LOC107811001, LOC107795135, LOC107781424, LOC107775428, LOC107793232, LOC107832758, LOC107832058, LOC107812257, LOC107778334, LOC107790147, LOC107805646, LOC107778803, LOC107765074, LOC107827612, LOC107818340, LOC107783371, LOC107768507, LOC107772241, LOC107803269, LOC107770704, LOC107785164, LOC107825723, LOC107789839, LOC107811853,
LOC107774145, LOC107826971, LOC107809139, LOC107807216, LOC107828601, LOC107766222, LOC107827923, LOC107787687, LOC107764568, LOC107819375, LOC107809901, LOC107829372, LOC107828412, LOC107790467, LOC107773715, LOC107803489, LOC107823366, LOC107809846, LOC107831619, LOC107770388, LOC107809423, LOC107808398, LOC107832044, LOC107785254, LOC107827821

Regulon: LOC107762262 targets
